Clusters of the STRING functional association network
Organism: Lactococcus cremoris subsp. cremoris MG1363

Mostly uncharacterized, incl. Protein of unknown function DUF1642, and Protein of unknown function DUF1125: ps317, ps318, ps320, ps321, ps322, ps323, ps324, ps326, ps327, ps328, ps329
rRNA methyltransferase activity, and PASTA domain: rlmN, pknB, pppL, sunL, fmt
Mixed, incl. Protein of unknown function DUF1642, and Protein of unknown function DUF1125: ps322, ps323, ps324, ps326, ps327
Mixed, incl. Double-stranded DNA binding, and P-loop containing nucleoside triphosphate hydrolase: ps311, ps312, ps313, ps314, ps315, ps316
Mixed, incl. Cysteine protease Prp, and Terminase small subunit: ps333, ps334, ps335, ps336, ps337, ps338, ps339
Mostly uncharacterized, incl. Cro/C1-type helix-turn-helix domain, and Host cell: llmg_0601, llmg_0602, llmg_0603, ps305, ps306, ps307, ps308, ps309, ps310, llmg_1362, llmg_1596, llmg_1597, llmg_1763, ps461, ps459, ps458, ps457, ps455, ps454, ps453, ps452, ps451, ps450, ps449, ps448, ps447, ps446, ps444, ps443, ps442, ps440, ps439, ps411, ps410, ps409, ps408, ps407
Mostly uncharacterized, incl. Cro/C1-type helix-turn-helix domain, and Host cell: ps305, ps306, ps307, ps308, ps309, ps310, llmg_1362, ps461, ps459, ps458, ps457, ps455, ps454, ps453, ps452, ps451, ps450, ps449, ps448, ps447, ps446, ps444, ps443, ps442, ps440, ps439, ps411, ps410, ps409, ps408, ps407
Mostly uncharacterized, incl. Host cell, and HNH nucleases: ps308, llmg_1362, ps461, ps459, ps458, ps457, ps455, ps454, ps453, ps452, ps451, ps450, ps449, ps448, ps447, ps446, ps444, ps443, ps442, ps440, ps439, ps409
Mostly uncharacterized, incl. Glycosyl hydrolases family 25, and Cell adhesion: ps461, ps459, ps458, ps457, ps455, ps454, ps452, ps450, ps449, ps448, ps447, ps443
Mixed, incl. Glycosyl hydrolases family 25, and Cell adhesion: ps461, ps459, ps458, ps457, ps455, ps454
Uncharacterized: ps452, ps450, ps449, ps448, ps447
Mixed, incl. Host cell, and HNH nucleases: ps308, llmg_1362, ps453, ps451, ps446, ps444, ps442, ps440, ps439, ps409
Mixed, incl. Host cell, and HNH nucleases: ps446, ps444, ps442, ps440, ps439
Mixed, incl. Helix-turn-helix: ps305, ps306, ps307, ps309, ps310
Exoribonuclease activity, and mRNA metabolic process: rnj, rnj-2, vacB2, vacB1, rnc, pnpA, rny
Mixed, incl. PUA-like superfamily, and Helix-turn-helix XRE-family like proteins: llmg_0601, llmg_0602, llmg_0603, llmg_1596, llmg_1597, llmg_1763
Mostly uncharacterized, incl. Pfam phage integrase family, and D5 N terminal like: ps104, ps103, ps102, ps101, ps301, ps302, ps303, ps304, ps404, ps403, ps402, ps401, llmg_2249, ps519, ps518, ps517, ps516, ps515, ps514, ps513, ps512, ps511, ps510, ps509, ps508, ps501, cutC, ps602, ps603, ps604, ps605, ps606, llmg_2531, ps608, ps609, ps610, ps611, ps612, ps613, ps614
Mixed, incl. Pfam phage integrase family, and Helix-turn-helix XRE-family like proteins: ps104, ps103, ps102, ps101, ps301, ps302, ps303, ps304, ps404, ps403, ps402, ps401, llmg_2249, ps519, ps518, ps517, ps516, ps515, ps514, ps513, ps512, ps511, ps510, ps509, ps508, ps501, cutC
Mostly uncharacterized, incl. Pfam phage integrase family, and Terminase small subunit: ps301, ps302, ps303, ps304, llmg_2249, ps519, ps518, ps517, ps516, ps515, ps514, ps513, ps512, ps511, ps510, ps509, ps508, ps501, cutC
Mixed, incl. D5 N terminal like, and Primase, C-terminal 1: ps517, ps516, ps515, ps514, ps513, ps512, ps511, ps510, ps509, ps508
Mixed, incl. Putative DNA-binding domain superfamily: ps513, ps512, ps511, ps510, ps509
Mixed, incl. Pfam phage integrase family, and Helix-turn-helix XRE-family like proteins: ps301, ps302, ps303, ps304, ps501, cutC
Mostly uncharacterized, incl. BRO N-terminal domain, and D5 N terminal like: ps603, ps604, ps605, ps606, llmg_2531, ps608, ps609, ps610, ps611, ps612, ps613, ps614
Mixed, incl. Putative DNA-binding domain superfamily, and Winged helix-like DNA-binding domain superfamily: ps604, ps605, ps606, llmg_2531, ps608
Mixed, incl. Primosome complex, and Extracellular region: tnp712, llmg_0050, ps105, llmg_0678, llmg_0679, llmg_0680, llmg_0681, tnp712-2, llmg_0683, tnp981-4, llmg_1074, tnp712-5, llmg_1076, llmg_1077, llmg_1078, llmg_1261, tnp712-6, tnp712-7, llmg_1612, ps438, ps437, ps436, ps434, llmg_2109, tnp712-8
Mixed, incl. Primosome complex, and DDE transposase retroviral integrase sub-family: tnp712, llmg_0050, ps105, llmg_1074, tnp712-5, llmg_1076, llmg_1077, llmg_1078, llmg_1261, tnp712-6, tnp712-7, llmg_1612, ps438, ps437, ps436, ps434, llmg_2109, tnp712-8
Mixed, incl. Primosome complex, and Bacterial Ig domain 15: tnp712, llmg_0050, ps105, llmg_1074, tnp712-5, llmg_1076, llmg_1077, llmg_1078, llmg_1261, tnp712-6, tnp712-7, llmg_1612
Primosome complex, and Extracellular region: tnp712, llmg_0050, ps105, llmg_1261, tnp712-6, tnp712-7, llmg_1612
Mixed, incl. Bacterial Ig domain 15, and DDE transposase retroviral integrase sub-family: llmg_1074, tnp712-5, llmg_1076, llmg_1077, llmg_1078
Mixed, incl. Protein of unknown function DUF722, and DDE transposase retroviral integrase sub-family: ps438, ps437, ps436, ps434, llmg_2109, tnp712-8
Mixed, incl. Primosome complex, and Helix-turn-helix XRE-family like proteins: llmg_0678, llmg_0679, llmg_0680, llmg_0681, tnp712-2, llmg_0683, tnp981-4
Mixed, incl. Transposition, and HTH-like domain: tnp1077-2, tnp904-7, llmg_0619, tnp981-2, llmg_0622, abiP, llmg_0652, llmg_0653, tnpIS-LL6, llmg_0655, tnp982, hsdR, hsdM, hsdS, repB, llmg_0712, llmg_0713, tnp981-5, llmg_0715, llmg_0716, llmg_0895, llmg_0896, llmg_0897, llmg_0898, llmg_0899, ymbI, tnp981-7, tnp1077-4, llmg_1073, tnp981-8, llmg_1145, llmg_1146, llmg_1264, tnp981-10, tnp981-11, llmg_1368, copB, tnp981-14, llmg_1714, llmg_1715, tnp904-4, tnp904-5, ps506, ps505, ps504, ywjF, llmg_2495, llmg_2496, llmg_2497, llmg_2498
Mixed, incl. Transposition, and HTH-like domain: tnp1077-2, tnp904-7, llmg_0619, tnp981-2, llmg_0622, abiP, llmg_0652, llmg_0653, tnpIS-LL6, llmg_0655, tnp982, hsdR, hsdM, hsdS, repB, llmg_0712, llmg_0713, tnp981-5, llmg_0715, llmg_0716, tnp1077-4, llmg_1073, tnp981-8, llmg_1145, llmg_1146, llmg_1264, tnp981-10, tnp981-11, llmg_1368, copB, tnp981-14, llmg_1714, llmg_1715, tnp904-4, tnp904-5
Mixed, incl. Transposition, and DNA modification: tnp1077-2, tnp904-7, llmg_0619, tnp981-2, llmg_0622, abiP, llmg_0652, llmg_0653, tnpIS-LL6, llmg_0655, tnp982, hsdR, hsdM, hsdS, repB, tnp1077-4, llmg_1073, tnp981-8, llmg_1145, llmg_1146, llmg_1264, tnp981-10, tnp981-11, llmg_1368, copB, tnp981-14, llmg_1714, llmg_1715, tnp904-4, tnp904-5
Transposition, and DNA modification: llmg_0652, llmg_0653, tnpIS-LL6, llmg_0655, tnp982, hsdR, hsdM, hsdS, repB, tnp1077-4, llmg_1073, llmg_1264, tnp981-10, tnp981-11, llmg_1368, copB, tnp981-14, llmg_1714, llmg_1715, tnp904-4, tnp904-5
Mixed, incl. HTH-like domain, and Transposase: llmg_1264, tnp981-10, tnp981-14, llmg_1714, llmg_1715, tnp904-4, tnp904-5
Mixed, incl. DNA modification, and DDE transposase sub-family: llmg_0652, llmg_0653, tnpIS-LL6, llmg_0655, tnp982, hsdR, hsdM, hsdS, repB, copB
DNA modification, and P-type ATPase, subfamily IB: hsdR, hsdM, hsdS, repB, copB
DDE transposase sub-family, and Transposase IS3/IS911family: llmg_0652, llmg_0653, tnpIS-LL6, llmg_0655, tnp982
Catalytic activity, acting on DNA, and Nucleoid: dnaA, dnaN, rexB, rexA, recO, parA, ung, fpg, recA, ssbA, holB, dnaE, dnaG, rpoD, llmg_0522, uvrB, xerD, dxsB, ftsK, holA, sbcD, sbcC, ceo2, xerS, topA, llmg_1409, pcrA, gyrA, nth, parC, dnaQ, parE, gyrB, xerD-2, recN, xseB, xseA, mutY, uvrC, exoA, nusB, llmg_1879, recD, recQ, uvrA, ps416, llmg_2228, recF, dinP, snf, polC, polA, recX, ssbB, dnaX, ruvB, ruvA, mutL, mutS-2, mutT
